PATE4
Organism: Homo sapiens
Evidence: text mining, prediction, high-throughput screens or automatic expansion of pathway diagrams; not curated as such by hand
Identifier: P0C8F1
Protein name: Prostate and testis expressed protein 4

Text-mined or predicted regulation:
- Transcription factors without a cited paper, each regulates transcription of PATE4: EGR1 [PAZAR, DoRothEA confidence D]

Intercellular roles and location: ecm, intracellular, ligand, receptor regulator, secreted, transmembrane